EMBL GEMs Pseudodesulfovibrio indicus J2: Pyruvate metabolism
Organism: Pseudodesulfovibrio indicus J2
5 reactions and 8 genes.
The model file names no subsystems; reactions are grouped by the subsystem or pathway that their identifiers have in BiGG, VMH, KEGG or MetaCyc, so a group may be only a fragment of its pathway.

1. Acetate kinase (ACKr), EC 2.7.2.15
   Acetate + ATP <=> Acetyl phosphate + ADP  (cytosol)
   Genes: WP_066802213.1 or WP_066802736.1 or WP_066806725.1

2. Phosphotransacetylase (PTAr), EC 2.3.1.8
   Acetyl-CoA + Phosphate <=> Acetyl phosphate + CoA  (cytosol)
   Genes: WP_066800163.1 or WP_066806720.1

3. Acetyl-CoA synthetase (ACS), EC 6.2.1.1
   Acetate + ATP + CoA => Acetyl-CoA + AMP + Diphosphate  (cytosol)
   Genes: WP_066799221.1

4. Alcohol dehydrogenase  reverse rxn  acetaldehyde   ethanol (ALCD2ir), EC 1.1.1.71
   Acetaldehyde + H+ + NADH => Ethanol + NAD+  (cytosol)
   Genes: WP_066800287.1

5. Alcohol dehydrogenase (ethanol) (ALCD2x), EC 1.1.1.71
   Ethanol + NAD+ <=> Acetaldehyde + H+ + NADH  (cytosol)
   Genes: WP_066800137.1 or WP_066800287.1

Genes: WP_066802213.1, WP_066802736.1, WP_066806725.1, WP_066799221.1, WP_066800287.1, WP_066800137.1, WP_066800163.1, WP_066806720.1